Chloroalkane and chloroalkene degradation - Bacillus albus
KEGG pathway balu00625
Organism: Bacillus albus (Prokaryotes > Bacteria > Bacilli > Bacillus)
Genes are placed on KEGG's reference pathway by orthology. The organism may not use every step.
Class: Metabolism > Xenobiotics biodegradation and metabolism

[Reactions]
- Chloroacetaldehyde => Chloroacetic acid. Chloroacetaldehyde + NAD+ + H2O <=> Chloroacetic acid + NADH + H+ (R05286, EC 1.2.1.3). Catalysed by aldehyde dehydrogenase (NAD+): QRY64_08855, QRY64_16255, dhaS (QRY64_20385).
- Chloroacetic acid => Glycolate. Chloroacetic acid + H2O <=> Glycolate + Hydrochloric acid (R05287, EC 3.8.1.2). Catalysed by 2-haloacid dehalogenase: QRY64_19345, QRY64_29820.
- trans-3-Chloro-2-propene-1-ol => trans-3-Chloroallyl aldehyde. trans-3-Chloro-2-propene-1-ol + NAD+ <=> trans-3-Chloroallyl aldehyde + NADH + H+ (R05233, EC 1.1.1.1). Catalysed by S-(hydroxymethyl)glutathione dehydrogenase / alcohol dehydrogenase: QRY64_17735; acetaldehyde dehydrogenase / alcohol dehydrogenase: adhE (QRY64_24750); alcohol dehydrogenase, propanol-preferring: adhP (QRY64_13620).
- trans-3-Chloroallyl aldehyde => trans-3-Chloroacrylic acid. trans-3-Chloroallyl aldehyde + H2O <=> trans-3-Chloroacrylic acid + 2 H+ (R05237, EC 1.2.1.3). Catalysed by aldehyde dehydrogenase (NAD+): QRY64_08855, QRY64_16255, dhaS.
- cis-3-Chloro-2-propene-1-ol => cis-3-Chloroallyl aldehyde. cis-3-Chloro-2-propene-1-ol + NAD+ <=> cis-3-Chloroallyl aldehyde + NADH + H+ (R05234, EC 1.1.1.1). Catalysed by S-(hydroxymethyl)glutathione dehydrogenase / alcohol dehydrogenase: QRY64_17735; acetaldehyde dehydrogenase / alcohol dehydrogenase: adhE; alcohol dehydrogenase, propanol-preferring: adhP.
- cis-3-Chloroallyl aldehyde => cis-3-Chloroacrylic acid. cis-3-Chloroallyl aldehyde + H2O <=> cis-3-Chloroacrylic acid + 2 H+ (R05238, EC 1.2.1.3). Catalysed by aldehyde dehydrogenase (NAD+): QRY64_08855, QRY64_16255, dhaS.
